# Cercophora newfieldiana SMH2532-1 (Cernew1)

Carbohydrate-active enzymes of this genome, by CAZy family (JGI protein ids).
Taxonomy ID: 92897
Lineage: cellular organisms; Eukaryota; Opisthokonta; Fungi; Dikarya; Ascomycota; saccharomyceta; Pezizomycotina; leotiomyceta; sordariomyceta; Sordariomycetes; Sordariomycetidae; Sordariales; Lasiosphaeriaceae; Cercophora
PMID: 37820761
Glycoside Hydrolases (GH) in 270 proteins; GlycosylTransferases (GT) in 105 proteins; Polysaccharide Lyases (PL) in 8 proteins; Carbohydrate Esterases (CE) in 44 proteins; Auxiliary Activitys (AA) in 130 proteins; Carbohydrate-Binding Modules (CBM) in 81 proteins

GH1
  413344
GH2
  506486
  31117
  417922
  366744
  407916
  434201
  324352
GH3
  324356
  379853
  452877
  100381
  431502
  318926
  331980
  427432
  147006
  505850
  316720
  366630
  460247
GH5
  333744
  427005
  408335
  461791
  64349
  330576
  490249
  427918
  401847
  409952
  410549
  427556
  383011
  334937
  462886
  507798
GH6
  438606
  407517
  378443
GH7
  509100
  389881
  514643
  446724
  378291
  418636
  317135
  455491
GH7+CBM1
  461709
GH10
  376842
  355897
  100252
  427141
  314343
GH10+CBM1
  388360
GH11
  292679
  462236
  407515
  309422
  321701
  443672
  302325
GH11+CBM1
  369414
GH12
  324891
  245341
  350539
  304685
  431749
GH13
  410871
  348823
  31254
  412628
  125224
  432052
GH13+CBM20
  500816
GH13+GH133
  51202
GH13+GT5
  318068
  125215
GH15
  40299
GH15+CBM20
  322509
GH16
  316974
  356358
  338108
  388475
  412038
  307146
  213330
  429671
  314559
  308558
  383154
  150366
  58615
  318608
  419134
  453459
  513010
  329973
  319373
GH16+CBM1
  495488
GH17
  35540
  314397
  333401
  414636
  325050
GH18
  336728
  324788
  436136
  315040
  370524
  410902
  456309
  516485
  426727
  319505
GH18+CBM1
  516209
GH18+CBM18+GH18
  400840
GH18+CBM50
  37043
GH20
  317660
GH27
  436861
  327570
GH28
  329465
  137530
  424123
  315720
GH30
  454519
  326127
GH31
  453372
  318280
  367925
  440263
  332726
  377591
  372718
  420946
GH36
  319228
GH37
  386113
  323601
GH38
  425199
GH43
  334429
  387005
  429540
  519187
  436586
  314637
  296574
  454929
  453184
  336834
GH43+CBM35
  371224
GH43+CBM42
  139106
GH43+CBM6
  430346
GH43+CBM91
  506426
  430947
  421155
  378394
GH45
  310223
  361991
  377082
  503161
  395370
  316618
GH45+CBM1
  333207
GH47
  492023
  425588
  343771
  333539
  406181
  461227
  454862
  387055
  318152
  349466
GH51
  428012
  426999
GH53
  397294
GH55
  444342
  337432
  396802
  430782
  502796
  440347
  455861
  333733
  429839
  315934
  336210
GH62
  430846
  407403
GH63
  368934
  392295
GH64
  321634
  493019
GH67
  506421
GH71
  460625
  444349
GH71+CBM24+CBM24+CBM24
  437419
GH71+CBM24+CBM24+CBM24+CBM24
  328219
GH72
  459285
  322121
  392167
  242886
GH72+CBM43
  443944
GH74+CBM1
  334141
GH75
  320264
  389388
GH76
  427879
  438444
  181862
  415895
  322165
  144533
  503819
  449337
  38461
  328797
  389298
GH79
  448017
  453119
  327284
GH81
  336501
GH92
  181628
  514833
GH93
  388816
  392957
  429630
GH94
  327331
GH95
  323599
GH105
  457040
GH114
  333482
GH115
  322524
  509098
  456452
GH125
  411507
  378278
  514843
  298370
GH127
  327400
GH128
  336050
  337953
GH128+GH18
  492573
GH131
  328367
GH131+CBM1
  333719
GH132
  29751
  457580
GH135
  332650
  330894
GH146
  196255
GH152
  316869
GH154
  405141
GHnc
  449239
  452912
  416560
  455307
  392958
  452519
  315696
  460680
  426327
  495415
GT1
  509284
  331793
  411164
  462373
  397400
  402568
  442114
  327160
  83443
  331120
  153024
GT2
  365635
  455686
  245306
  425999
  456679
  325394
  459689
  141131
  338795
  453904
  182751
  420883
  335528
  314980
  335660
GT3
  426564
GT4
  338493
  322368
  360839
  326356
  334918
  335345
  495224
GT8
  330648
  504222
GT15
  336678
  405485
  416867
  393109
  328241
GT20
  452498
  506289
  325697
GT21
  369239
GT22
  430012
  412874
  328236
  401684
GT24
  491507
GT31
  326865
  415564
  435848
GT32
  435609
  415509
  439847
  426888
  337049
  390006
  452295
  432314
  311611
GT33
  332261
GT34
  316883
  338378
GT35
  329081
GT39
  242220
  424980
  6191
GT41
  107207
GT48
  324664
GT50
  371530
GT55
  169962
GT57
  452243
  437335
GT58
  332588
GT59
  331866
GT62
  322700
  55561
  411598
GT64
  457232
GT66
  365083
GT69
  415552
  437866
  354311
  436621
GT71
  334034
GT76
  205763
GT90
  288294
  454808
  337106
  53564
  413207
GT139
  430951
GTnc
  378419
  322374
  314467
  453460
  398824
  454840
  431673
  421088
  389216
PL1
  306957
  515533
  388610
PL3
  408141
PL4
  460623
  361692
PL20
  213254
PL42
  315354
CE1
  427920
  385522
  325646
  325224
  393099
  439287
  321307
  447205
CE3
  348836
  308066
  438302
  460524
  299842
CE4
  329366
  324948
  398723
CE5
  429415
  462223
  336335
  511184
  389763
  391933
  411095
  321514
  337760
CE5+CBM1
  427412
CE8
  461114
CE9
  419472
CE12
  424149
CE15
  320010
  463453
  389167
  455776
CE16
  330015
  349774
CEnc
  19435
  453615
  403186
AA1
  388841
  432403
  324442
  319676
  322828
  492510
  453637
  332129
  338055
  388178
  457343
  332693
  314735
  326663
  431883
  427353
  389063
AA2
  294285
  388191
  117339
  385327
AA3
  388284
  428443
  432465
  387889
  430758
  406727
  428576
  322267
  427081
  390041
  383415
  318913
  326901
  513919
  337119
  459072
  392645
  389219
  432432
  452087
  191510
  407741
  325437
  322023
  331281
  420688
  329138
  407910
  442614
AA4
  420563
  316498
  330562
  327582
AA5
  321920
  326884
  317905
AA6
  400437
AA7
  338471
  425942
  388034
  328146
AA8
  315189
  322073
  320393
  5914
  450893
  392756
  490226
  430713
AA8+AA3
  331781
AA8+AA3+CBM1
  328742
AA8+CBM50
  460312
AA9
  506017
  325013
  306878
  322921
  459874
  380183
  103839
  409303
  298695
  326641
  296103
  461475
  338116
  363150
  325378
  438801
  323789
  508981
  295866
  458986
  430563
  427479
  326523
  3664
  431510
  426108
  391446
  231057
  318537
  331763
  388876
  432455
  323375
  317343
AA9+CBM1
  373973
  507670
  424835
  394349
  456844
  384067
  454724
AA11
  395167
  322987
  435330
  430810
AA12
  460846
  332929
  517058
  407720
  461330
AA13+CBM20
  333135
AA16
  215154
  503238
CBM1
  455408
CBM1+GH5
  319227
CBM1+GH6
  338442
CBM16
  463531
CBM18
  392482
CBM18+CBM18
  512472
CBM18+CBM18+CBM18
  486562
CBM18+CE4
  324642
  325879
  461872
CBM18+CE4+CBM18
  403006
CBM18+CE4+CBM18+CBM18
  412413
CBM18+GH16
  429558
CBM21
  432412
CBM32+AA5
  449409
CBM35+GH26
  410979
CBM48
  198037
CBM48+GH13
  320891
CBM50
  416754
  414715
  332863
  394818
  392255
CBM50+CBM18
  440080
  389175
CBM50+CBM18+CBM50
  430253
  496171
CBM50+CBM18+GH18
  488868
  370797
  453662
CBM50+CBM50
  247783
  296733
CBM50+CBM50+CBM50
  419663
CBM52
  138061
  317230
CBM63
  371580
  406149
CBM87+CE18
  331225
CBMnc
  85008
  387148
CBMnc+AA5
  244765